Pathway: Chloroalkane and chloroalkene degradation - Actinobacillus delphinicola
KEGG pathway adp00625
Organism: Actinobacillus delphinicola (Prokaryotes > Bacteria > other Gammaproteobacteria > Actinobacillus)
The steps and any description are KEGG's general ones. This genome's genes are matched to them by orthology.
Class: Metabolism > Xenobiotics biodegradation and metabolism

[Reactions]
trans-3-Chloro-2-propene-1-ol => trans-3-Chloroallyl aldehyde. trans-3-Chloro-2-propene-1-ol + NAD+ <=> trans-3-Chloroallyl aldehyde + NADH + H+ (R05233, EC 1.1.1.1). Catalysed by S-(hydroxymethyl)glutathione dehydrogenase / alcohol dehydrogenase: adh1 (NCTC12871_00440); alcohol dehydrogenase: adhB (NCTC12871_01188).
cis-3-Chloro-2-propene-1-ol => cis-3-Chloroallyl aldehyde. cis-3-Chloro-2-propene-1-ol + NAD+ <=> cis-3-Chloroallyl aldehyde + NADH + H+ (R05234, EC 1.1.1.1). Catalysed by S-(hydroxymethyl)glutathione dehydrogenase / alcohol dehydrogenase: adh1; alcohol dehydrogenase: adhB.
